# Lipid metabolism > lipid degradation > fatty acid degradation > core beta-oxidation

Organism: Chondrus crispus
Source: MapMan bin assignment (Mercator4 X4, Ensembl Plants 39)

Lipid metabolism > lipid degradation > fatty acid degradation > core beta-oxidation > ACX acyl CoA oxidase (6):
CHC_T00007910001 CHC_T00008400001 CHC_T00008478001 CHC_T00008935001 CHC_T00009142001 CHC_T00009531001

Lipid metabolism > lipid degradation > fatty acid degradation > core beta-oxidation > MFP multifunctional enzyme (1):
CHC_T00009349001

Lipid metabolism > lipid degradation > fatty acid degradation > core beta-oxidation > KAT 3-ketoacyl-CoA thiolase (1):
CHC_T00009349001

Identifier: 5.7.3.2
Parent bin: Lipid metabolism > lipid degradation > fatty acid degradation
Child terms with annotated genes: Lipid metabolism > lipid degradation > fatty acid degradation > core beta-oxidation > ACX acyl CoA oxidase (6); Lipid metabolism > lipid degradation > fatty acid degradation > core beta-oxidation > MFP multifunctional enzyme (1); Lipid metabolism > lipid degradation > fatty acid degradation > core beta-oxidation > KAT 3-ketoacyl-CoA thiolase (1)
